One subsystem of EMBL GEMs Pseudooceanicola marinus CECT 7751, a genome-scale metabolic model of Pseudooceanicola marinus CECT 7751: 9 reactions and 10 genes.
The model file names no subsystems; reactions are grouped by the subsystem or pathway that their identifiers have in BiGG, VMH, KEGG or MetaCyc, so a group may be only a fragment of its pathway.

- Nicotinamide adenine dinucleotide phosphate + D-Serine <-> 2-Aminomalonate semialdehyde + H+ + Nicotinamide adenine dinucleotide phosphate - reduced in the cytosol. D-serine dehydrogenase, encoded by WP_085889125.1.
- Nicotinamide adenine dinucleotide phosphate + L-Serine <-> 2-Aminomalonate semialdehyde + H+ + Nicotinamide adenine dinucleotide phosphate - reduced in the cytosol. L-serine dehydrogenase (EC 1.1.1.276), encoded by WP_085888077.1 or WP_085889125.1.
- ATP + (R)-Glycerate -> D-Glycerate 2-phosphate + ADP + H+ in the cytosol. Glycerate kinase (EC 2.7.1.31), encoded by WP_085888749.1.
- 3-Phospho-D-glycerate + Nicotinamide adenine dinucleotide -> 3-Phosphohydroxypyruvate + H+ + Nicotinamide adenine dinucleotide - reduced in the cytosol. Phosphoglycerate dehydrogenase (EC 1.1.1.95), encoded by WP_085886556.1 or WP_085889672.1.
- 3-Phosphohydroxypyruvate + L-Glutamate -> 2-Oxoglutarate + O-Phospho-L-serine in the cytosol. Phosphoserine transaminase (EC 2.6.1.52), encoded by WP_085889671.1.
- H2O + O-Phospho-L-serine -> Phosphate + L-Serine in the cytosol. Phosphoserine phosphatase (L-serine) (EC 3.1.3.3), encoded by WP_085889669.1.
- L-Serine + 5,6,7,8-Tetrahydrofolate <-> Glycine + H2O + 5,10-Methylenetetrahydrofolate in the cytosol. Glycine hydroxymethyltransferase, reversible (EC 2.1.2.1), encoded by WP_085886262.1.
- Acetyl-CoA + Glycine <-> L-2-Amino-3-oxobutanoate + Coenzyme A in the cytosol. Glycine C-acetyltransferase (EC 2.3.1.37), encoded by WP_085886161.1.
- L-Serine -> Ammonium + Pyruvate in the cytosol. L-serine deaminase (EC 4.3.1.19), encoded by WP_085887425.1.

Subsystem: Glycine and Serine Metabolism